# Arl4a
Organism: Mus musculus (translated from human by orthology)
Identifier: P61213
Protein name: ADP-ribosylation factor-like protein 4A

Regulation collected from pathway and interaction resources:
Ctnnb1 (Catenin beta-1) induces transcription of Arl4a [TFactS; PMID 12782598]
Foxp3 (Forkhead box protein P3) regulates transcription of Arl4a [HTRIdb; PMID 20554955]
Binding partners, no direction known: Kpna2 [HPRD, Lit-BM-17; PMID 10980193]